# Pentose and glucuronate interconversions - Candidatus Sodalis pierantonii
KEGG pathway pes00040
Organism: Candidatus Sodalis pierantonii (Prokaryotes > Bacteria > Enterobacteria > Sodalis)
The steps and any description are KEGG's general ones. This genome's genes are matched to them by orthology.
Class: Metabolism > Carbohydrate metabolism

Galacturonate degradation, bacteria, galacturonate => pyruvate + glyceraldehyde-3P (module M00631, partly present)
(1) D-Galacturonate <=> D-Tagaturonate (R01983, EC 5.3.1.12). Catalysed by glucuronate isomerase: uxaC2 (SOPEG_1406).
(2) D-Tagaturonate => D-Altronate. D-Altronate + NAD+ <=> D-Tagaturonate + NADH + H+ (R02555, EC 1.1.1.58). Catalysed by tagaturonate reductase: uxaB1 (SOPEG_1407), uxaB2 (SOPEG_3944).
(3) D-Altronate => 2-Dehydro-3-deoxy-D-gluconate. D-Altronate <=> 2-Dehydro-3-deoxy-D-gluconate + H2O (R01540, EC 4.2.1.7). Catalysed by altronate hydrolase: uxaA1 (SOPEG_1408).
(4) 2-Dehydro-3-deoxy-D-gluconate <=> 2-Dehydro-3-deoxy-6-phospho-D-gluconate. Reaction R01541. No gene is listed for this step.
(5) 2-Dehydro-3-deoxy-6-phospho-D-gluconate <=> Pyruvate + D-Glyceraldehyde 3-phosphate. 2-Dehydro-3-deoxy-6-phospho-D-gluconate <=> D-Glyceraldehyde 3-phosphate + Pyruvate (R05605, EC 4.1.2.14). Catalysed by 2-dehydro-3-deoxyphosphogluconate aldolase / (4S)-4-hydroxy-2-oxoglutarate aldolase: eda (SOPEG_2571).

Further reactions
* UDP-glucose <=> UDP-glucuronate. UDP-glucose + H2O + 2 NAD+ <=> UDP-glucuronate + 2 NADH + 2 H+ (R00286, EC 1.1.1.22). Catalysed by UDPglucose 6-dehydrogenase: udg (SOPEG_1450).
* D-Glucose 1-phosphate => UDP-glucose. UTP + D-Glucose 1-phosphate <=> Diphosphate + UDP-glucose (R00289, EC 2.7.7.9). Catalysed by UTP--glucose-1-phosphate uridylyltransferase: galU (SOPEG_1451).
* D-Glucuronate <=> D-Fructuronate (R01482, EC 5.3.1.12). Catalysed by glucuronate isomerase: uxaC2.
* D-Fructuronate <=> D-Mannonate. D-Mannonate + NAD+ <=> D-Fructuronate + NADH + H+ (R02454, EC 1.1.1.57). Catalysed by fructuronate reductase: yeiQ (SOPEG_2771).
* 2,5-Dioxopentanoate => 2-Oxoglutarate. 2,5-Dioxopentanoate + NADP+ + H2O <=> 2-Oxoglutarate + NADPH + H+ (R00264, EC 1.2.1.26). Catalysed by 2,5-dioxopentanoate dehydrogenase: aldH (SOPEG_1553).
* D-Xylulose <=> D-Lyxose (R01898, EC 5.3.1.15). Catalysed by D-lyxose ketol-isomerase: SOPEG_0785.
* 4-Deoxy-L-threo-hex-4-enopyranuronate <=> 5-Dehydro-4-deoxy-D-glucuronate (R13196, EC 4.2.99.25). Catalysed by unsaturated pyranuronate lyase: SOPEG_2422.
* 2-Dehydro-3-deoxy-D-gluconate <=> (4S)-4,6-Dihydroxy-2,5-dioxohexanoate. 2-Dehydro-3-deoxy-D-gluconate + NAD+ <=> (4S)-4,6-Dihydroxy-2,5-dioxohexanoate + NADH + H+ (R01542, EC 1.1.1.127). Catalysed by 2-dehydro-3-deoxy-D-gluconate 5-dehydrogenase: kduD1 (SOPEG_2281).
* D-Ribulose 5-phosphate <=> D-Xylulose 5-phosphate (R01529, EC 5.1.3.1). Catalysed by ribulose-phosphate 3-epimerase: rpe (SOPEG_0270).
* L-Ribulose 5-phosphate <=> D-Xylulose 5-phosphate (R05850, EC 5.1.3.4). Catalysed by L-ribulose-5-phosphate 4-epimerase: araD (SOPEG_2545).
